A KEGG organism pathway
Organism: Spiroplasma citri (Prokaryotes > Bacteria > Mycoplasmatota > Spiroplasma)
The steps and any description are KEGG's general ones. This genome's genes are matched to them by orthology.

[Reaction sequence 1 (genes listed for only part of it)]
Step 1: beta-D-Glucose 6-phosphate => D-Glucono-1,5-lactone 6-phosphate. Reaction R02736 or R10907. No gene is listed for this step.
Step 2: D-Glucono-1,5-lactone 6-phosphate => 6-Phospho-D-gluconate. Reaction R02035. No gene is listed for this step.
Step 3: 6-Phospho-D-gluconate => D-Ribulose 5-phosphate. Reaction R01528 or R10221. No gene is listed for this step.
Step 4: D-Ribulose 5-phosphate <=> D-Xylulose 5-phosphate (R01529, EC 5.1.3.1). Catalysed by ribulose-phosphate 3-epimerase: SCITRI_001571.
Step 5: From the product of step 3: D-Ribulose 5-phosphate <=> D-Ribose 5-phosphate. D-Ribose 5-phosphate <=> D-Ribulose 5-phosphate (R01056, EC 5.3.1.6). Catalysed by ribose 5-phosphate isomerase B: SCITRI_00206.
Step 6: D-Ribose 5-phosphate + D-Xylulose 5-phosphate <=> Sedoheptulose 7-phosphate + D-Glyceraldehyde 3-phosphate. Sedoheptulose 7-phosphate + D-Glyceraldehyde 3-phosphate <=> D-Ribose 5-phosphate + D-Xylulose 5-phosphate (R01641, EC 2.2.1.1). Catalysed by transketolase: tkt (SCITRI_00867), SCITRI_00599, tkt (SCITRI_001990), SCITRI_001991.
Step 7: Sedoheptulose 7-phosphate + D-Glyceraldehyde 3-phosphate <=> D-Erythrose 4-phosphate + D-Fructose 6-phosphate. Reaction R08575. No gene is listed for this step.
Step 8: D-Erythrose 4-phosphate + D-Xylulose 5-phosphate <=> D-Fructose 6-phosphate + D-Glyceraldehyde 3-phosphate. D-Fructose 6-phosphate + D-Glyceraldehyde 3-phosphate <=> D-Erythrose 4-phosphate + D-Xylulose 5-phosphate (R01067, EC 2.2.1.1). Catalysed by transketolase: tkt, SCITRI_00599, SCITRI_001991.
Step 9: D-Fructose 6-phosphate <=> alpha-D-Glucose 6-phosphate. alpha-D-Glucose 6-phosphate <=> D-Fructose 6-phosphate (R13199, EC 5.3.1.9). Catalysed by glucose-6-phosphate isomerase: gpi (SCITRI_00316).
Step 10: alpha-D-Glucose 6-phosphate <=> beta-D-Glucose 6-phosphate (R02739, EC 5.3.1.9). Catalysed by glucose-6-phosphate isomerase: gpi.

[Reaction sequence 2 (genes listed for only part of it)]
Step 1: D-Ribulose 5-phosphate + Formaldehyde <=> D-arabino-Hex-3-ulose 6-phosphate. Reaction R05338. No gene is listed for this step.
Step 2: D-arabino-Hex-3-ulose 6-phosphate <=> D-Fructose 6-phosphate. Reaction R05339. No gene is listed for this step.
Step 3: D-Fructose 6-phosphate => D-Fructose 1,6-bisphosphate. ATP + D-Fructose 6-phosphate <=> ADP + D-Fructose 1,6-bisphosphate (R00756, EC 2.7.1.11). Catalysed by 6-phosphofructokinase 1: SCITRI_001128.
Step 4: D-Fructose 1,6-bisphosphate <=> D-Glyceraldehyde 3-phosphate. D-Fructose 1,6-bisphosphate <=> Glycerone phosphate + D-Glyceraldehyde 3-phosphate (R01068, EC 4.1.2.13). Catalysed by fructose-bisphosphate aldolase, class II: fbaA2 (SCITRI_001904).

[Further reactions]
* 2-Dehydro-3-deoxy-6-phospho-D-gluconate <=> D-Glyceraldehyde 3-phosphate + Pyruvate (R05605, EC 4.1.2.14). Catalysed by 2-dehydro-3-deoxyphosphogluconate aldolase / (4S)-4-hydroxy-2-oxoglutarate aldolase: eda (SCITRI_00600).
* D-Ribose 5-phosphate <=> 5-Phospho-alpha-D-ribose 1-diphosphate. ATP + D-Ribose 5-phosphate <=> AMP + 5-Phospho-alpha-D-ribose 1-diphosphate (R01049, EC 2.7.6.1). Catalysed by ribose-phosphate pyrophosphokinase: SCITRI_00210.
* D-Glyceraldehyde 3-phosphate => 3-Phospho-D-glycerate. D-Glyceraldehyde 3-phosphate + NADP+ + H2O <=> 3-Phospho-D-glycerate + NADPH + H+ (R01058, EC 1.2.1.9). Catalysed by glyceraldehyde-3-phosphate dehydrogenase (NADP+): gapN (SCITRI_00516).
* alpha-D-Glucose 6-phosphate <=> beta-D-Fructose 6-phosphate (R02740, EC 5.3.1.9). Catalysed by glucose-6-phosphate isomerase: gpi.
* D-Gluconic acid => 6-Phospho-D-gluconate. ATP + D-Gluconic acid <=> ADP + 6-Phospho-D-gluconate (R01737, EC 2.7.1.12). Catalysed by gluconokinase: xylB (SCITRI_001349).
* alpha-D-Ribose 1-phosphate <=> D-Ribose 5-phosphate (R01057, EC 5.4.2.2). Catalysed by phosphoglucomutase: manB (SCITRI_00404).

The pathway described above: Pentose phosphate pathway - Spiroplasma citri
KEGG pathway sck00030
Class: Metabolism > Carbohydrate metabolism

[Modules complete in this genome]
* PRPP biosynthesis, ribose-5P => PRPP (M00005)
